A KEGG organism pathway
Organism: Lactobacillus jensenii (Prokaryotes > Bacteria > Bacilli > Lactobacillus)
Genes are placed on KEGG's reference pathway by orthology. The organism may not use every step.

Reactions
  meso-2,6-Diaminoheptanedioate => UDP-N-acetylmuramoyl-L-alanyl-gamma-D-glutamyl-meso-2,6-diaminopimelate. ATP + UDP-N-acetylmuramoyl-L-alanyl-D-glutamate + meso-2,6-Diaminoheptanedioate <=> ADP + Orthophosphate + UDP-N-acetylmuramoyl-L-alanyl-gamma-D-glutamyl-meso-2,6-diaminopimelate (R02788, EC 6.3.2.13). Catalysed by UDP-N-acetylmuramoyl-L-alanyl-D-glutamate--2,6-diaminopimelate ligase: BUE77_07715.
  UDP-N-acetylmuramoyl-L-alanyl-gamma-D-glutamyl-meso-2,6-diaminopimelate => UDP-N-acetylmuramoyl-L-alanyl-D-glutamyl-6-carboxy-L-lysyl-D-alanyl-D-alanine. ATP + UDP-N-acetylmuramoyl-L-alanyl-gamma-D-glutamyl-meso-2,6-diaminopimelate + D-Alanyl-D-alanine <=> ADP + Orthophosphate + UDP-N-acetylmuramoyl-L-alanyl-D-glutamyl-6-carboxy-L-lysyl-D-alanyl-D-alanine (R04617, EC 6.3.2.10). Catalysed by UDP-N-acetylmuramoyl-tripeptide--D-alanyl-D-alanine ligase: BUE77_01675.

Name of this pathway: Lysine biosynthesis - Lactobacillus jensenii
KEGG pathway lje00300
Class: Metabolism > Amino acid metabolism
